beta-Lactam resistance - Cupriavidus campinensis
KEGG pathway ccam01501
Organism: Cupriavidus campinensis (Prokaryotes > Bacteria > Betaproteobacteria > Cupriavidus)
Derived from the reference map by orthology, which does not show that the pathway is active here.
Class: Human Diseases > Drug resistance: antimicrobial

## Interactions and regulation (reference wiring, genes placed by orthology)
* Key: -> activation, -| inhibition, => induced expression, =| repressed expression, --- binding, -+- dissociation, ..> indirect effect, -/- lost interaction, ... state change.
* M5D45_19225 [oxa] -| beta-Lactam antibiotics
* beta-Lactam antibiotics -| M5D45_15510 [mrcA]/M5D45_25185 [mrcA]/M5D45_26585 [mrcA]; mrdA; M5D45_14740 [ftsI]; the complex of M5D45_13485 [acrB] group (M5D45_13485 [acrB], M5D45_15135 [acrB], M5D45_23680 [acrB], M5D45_28830 [acrB]) + M5D45_13490 [acrA] group (M5D45_13490 [acrA], M5D45_15140 [acrA], M5D45_17660 [acrA], M5D45_23685 [acrA], M5D45_26965 [acrA], M5D45_28825 [acrA]) + M5D45_12760 [tolC] group (M5D45_12760 [tolC], M5D45_02790 [oprM], M5D45_08055 [oprM], M5D45_09710 [oprM], M5D45_11875 [oprM], M5D45_13480 [oprM], M5D45_15130 [oprM], M5D45_17670 [oprM], M5D45_20300 [oprM], M5D45_26955 [oprM], M5D45_28820 [oprM])
* beta-Lactam antibiotics -> M5D45_00870 [ampG] (indirect effect)
* M5D45_00870 [ampG] -> nagZ (indirect effect)

## Genes
* M5D45_00870: muropeptide transporter [K08218]
* nagZ (M5D45_11235): beta-N-acetylhexosaminidase [K01207; EC 3.2.1.52]
* M5D45_13490: efflux RND transporter periplasmic adaptor subunit [K03585]
* M5D45_15140: efflux RND transporter periplasmic adaptor subunit [K03585]
* M5D45_17660: efflux RND transporter periplasmic adaptor subunit [K03585]
* M5D45_23685: efflux RND transporter periplasmic adaptor subunit [K03585]
* M5D45_26965: efflux RND transporter periplasmic adaptor subunit [K03585]
* M5D45_28825: efflux RND transporter periplasmic adaptor subunit [K03585]
* M5D45_13485: multidrug efflux RND transporter permease subunit [K18138]
* M5D45_15135: multidrug efflux RND transporter permease subunit [K18138]
* M5D45_23680: efflux RND transporter permease subunit [K18138]
* M5D45_28830: efflux RND transporter permease subunit [K18138]
* M5D45_02790: efflux transporter outer membrane subunit [K18139]
* M5D45_08055: efflux transporter outer membrane subunit [K18139]
* M5D45_09710: efflux transporter outer membrane subunit [K18139]
* M5D45_11875: efflux transporter outer membrane subunit [K18139]
* M5D45_13480: efflux transporter outer membrane subunit [K18139]
* M5D45_15130: efflux transporter outer membrane subunit [K18139]
* M5D45_17670: efflux transporter outer membrane subunit [K18139]
* M5D45_20300: efflux transporter outer membrane subunit [K18139]
* M5D45_26955: AdeC/AdeK/OprM family multidrug efflux complex outer membrane factor [K18139]
* M5D45_28820: efflux transporter outer membrane subunit [K18139]
* M5D45_12760: TolC family outer membrane protein [K12340]
* M5D45_15510: penicillin-binding protein 1A [K05366; EC 2.4.99.28, 3.4.16.4]
* M5D45_25185: transglycosylase domain-containing protein [K05366; EC 2.4.99.28, 3.4.16.4]
* M5D45_26585: PBP1A family penicillin-binding protein [K05366; EC 2.4.99.28, 3.4.16.4]
* mrdA (M5D45_00360): penicillin-binding protein 2 [K05515; EC 3.4.16.4]
* M5D45_14740: penicillin-binding protein 2 [K03587; EC 3.4.16.4]
* M5D45_19225: penicillin-binding transpeptidase domain-containing protein [K17838; EC 3.5.2.6]
